Organism: Lupinus albus
Source: MapMan bin assignment (PLAZA 5.0)

Genes assigned to this bin (1):
- Lalb_Chr24g0393731

MapMan bin: Phytohormone action > abscisic acid > perception and signalling > signal transducer (AIP2)
Identifier: 11.1.2.2
Parent bin: Phytohormone action > abscisic acid > perception and signalling
